One subsystem of EMBL GEMs Sphingobium lactosutens DS20, a genome-scale metabolic model of Sphingobium lactosutens DS20: 20 reactions and 28 genes.
The model file names no subsystems; reactions are grouped by the subsystem or pathway that their identifiers have in BiGG, VMH, KEGG or MetaCyc, so a group may be only a fragment of its pathway.

- ATP [cytosol] + H2O [cytosol] + Calcium [extracellular space] => ADP [cytosol] + Calcium [cytosol] + H+ [cytosol] + Phosphate [cytosol]. Calcium transport via ABC system (EC 3.6.3.8), encoded by WP_021228536.1.
- 0.5 O2 + 2 Ferrocytochrome c C42H53FeN8O6S2 => H2O + 2 Ferricytochrome c in the cytosol. CYO1b, encoded by WP_009822909.1 and WP_021226570.1 and WP_021226571.1 and WP_021226573.1.
- 4 H+ [cytosol] + 0.5 O2 [cytosol] + Ubiquinol-8 [cytosol] => H2O [cytosol] + Ubiquinone-8 [cytosol] + 4 H+ [periplasm]. Cytochrome oxidase bo3 (ubiquinol-8: 4 protons) (periplasm), encoded by WP_021224799.1 and WP_021227198.1 and WP_031297504.1 and WP_084514670.1.
- Glycerol 3-phosphate + Ubiquinone-8 => Dihydroxyacetone phosphate + Ubiquinol-8 in the cytosol. Glycerol-3-phosphate dehydrogenase (ubiquinone-8), encoded by WP_031298895.1.
- Ubiquinone-8 [cytosol] + D-Glucose [extracellular space] + H2O [extracellular space] => Ubiquinol-8 [cytosol] + D-Gluconate [extracellular space] + H+ [extracellular space]. Glucose dehydrogenase (ubiquinone-8 as acceptor), encoded by WP_021227885.1.
- Ubiquinone-8 [cytosol] + D-Glucose [periplasm] + H2O [periplasm] => Ubiquinol-8 [cytosol] + D-Gluconate [periplasm] + H+ [periplasm]. Glucose dehydrogenase (ubiquinone-8 as acceptor) (periplasm), encoded by WP_021224936.1 or WP_021226929.1 or WP_021227885.1.
- D-Lactate + Ubiquinone-8 => Pyruvate + Ubiquinol-8 in the cytosol. D-lactate dehydrogenase, encoded by WP_021227293.1.
- H2O + Pyruvate + Ubiquinone-8 => Acetate + CO2 + Ubiquinol-8 in the cytosol. Pyruvate oxidase, encoded by WP_021228863.1.
- H+ + Menaquinone 8 + Nicotinamide adenine dinucleotide - reduced => Menaquinol 8 + Nicotinamide adenine dinucleotide in the cytosol. NADH dehydrogenase (menaquinone-8 & 0 protons), encoded by WP_020818767.1 or WP_021225636.1.
- H+ + Nicotinamide adenine dinucleotide - reduced + Ubiquinone-8 => Nicotinamide adenine dinucleotide + Ubiquinol-8 in the cytosol. NADH dehydrogenase (ubiquinone-8 ), encoded by WP_021225636.1 or WP_031298184.1.
- H+ + Nicotinamide adenine dinucleotide phosphate - reduced + Ubiquinone-8 => Nicotinamide adenine dinucleotide phosphate + Ubiquinol-8 in the cytosol. NADPH Quinone Reductase (Ubiquinone-8), encoded by WP_031298374.1.
- H+ + Menaquinone 8 + Nicotinamide adenine dinucleotide phosphate - reduced => Menaquinol 8 + Nicotinamide adenine dinucleotide phosphate in the cytosol. NADPH Quinone Reductase (Menaquinone-8), encoded by WP_020818767.1.
- Nicotinamide adenine dinucleotide + Nicotinamide adenine dinucleotide phosphate - reduced => Nicotinamide adenine dinucleotide - reduced + Nicotinamide adenine dinucleotide phosphate in the cytosol. NAD transhydrogenase (EC 1.6.1.3), encoded by WP_021227275.1 and WP_021227277.1.
- 5 H+ + 3 Nicotinamide adenine dinucleotide - reduced + Nitrite => 2 H2O + 3 Nicotinamide adenine dinucleotide + Ammonium in the cytosol. Nitrite Reductase (NADH) (EC 1.7.1.4), encoded by WP_021226991.1 and WP_021226992.1.
- H+ + Nicotinamide adenine dinucleotide phosphate - reduced + Ubiquinone => Nicotinamide adenine dinucleotide phosphate + Ubiquinol in the cytosol. QRr, encoded by WP_021224894.1.
- Nicotinamide adenine dinucleotide - reduced [cytosol] + Nicotinamide adenine dinucleotide phosphate [cytosol] + 2 H+ [extracellular space] => 2 H+ [cytosol] + Nicotinamide adenine dinucleotide [cytosol] + Nicotinamide adenine dinucleotide phosphate - reduced [cytosol]. NAD(P) transhydrogenase (EC 1.6.1.1), encoded by WP_021227275.1 and WP_021227277.1.
- Nicotinamide adenine dinucleotide - reduced [cytosol] + Nicotinamide adenine dinucleotide phosphate [cytosol] + 2 H+ [periplasm] => 2 H+ [cytosol] + Nicotinamide adenine dinucleotide [cytosol] + Nicotinamide adenine dinucleotide phosphate - reduced [cytosol]. NAD(P) transhydrogenase (periplasm) (EC 1.6.1.1), encoded by WP_021227275.1 and WP_021227277.1.
- H+ + Nicotinamide adenine dinucleotide phosphate - reduced + Oxidized thioredoxin => Nicotinamide adenine dinucleotide phosphate + Reduced thioredoxin in the cytosol. Thioredoxin reductase (NADPH) (EC 1.8.1.9), encoded by WP_021224885.1 or WP_021225131.1 or WP_021226357.1 or (WP_009821630.1 and WP_021224885.1).
- 2-Demethylmenaquinol 8 [cytosol] + Dimethyl sulfoxide [extracellular space] => 2-Demethylmenaquinone 8 [cytosol] + Dimethyl sulfide [extracellular space] + H2O [extracellular space]. Dimethyl sulfoxide reductase (Demethylmenaquinol 8), no gene assigned.
- 2-Demethylmenaquinone 8 + H+ + Nicotinamide adenine dinucleotide - reduced => 2-Demethylmenaquinol 8 + Nicotinamide adenine dinucleotide in the cytosol. NADH dehydrogenase (demethylmenaquinone-8 & 0 protons), encoded by WP_021225636.1.

Genes: WP_021228536.1, WP_009822909.1, WP_021226570.1, WP_021226571.1, WP_021226573.1, WP_021224799.1, WP_021227198.1, WP_031297504.1, WP_084514670.1, WP_031298895.1, WP_021227885.1, WP_021224936.1, WP_021226929.1, WP_021227293.1, WP_020818767.1, WP_021225636.1, WP_031298184.1, WP_031298374.1, WP_021227275.1, WP_021227277.1, WP_021226991.1, WP_021226992.1, WP_021228863.1, WP_021224894.1, WP_021224885.1, WP_021225131.1, WP_021226357.1, WP_009821630.1

Subsystem: Oxidative Phosphorylation